Atrazine degradation - Cellulomonas fengjieae
KEGG pathway cfen00791
Organism: Cellulomonas fengjieae (Prokaryotes > Bacteria > Actinomycetota > Cellulomonas)
Genes are placed on KEGG's reference pathway by orthology. The organism may not use every step.
Class: Metabolism > Xenobiotics biodegradation and metabolism

[Reactions]
  Urea => Urea-1-carboxylate. ATP + Urea + HCO3- <=> ADP + Orthophosphate + Urea-1-carboxylate (R00774, EC 6.3.4.6). Catalysed by urea/guanidine carboxylase: uca (KG102_02135).
  Urea-1-carboxylate => CO2. Urea-1-carboxylate + H2O <=> 2 CO2 + 2 Ammonia (R00005, EC 3.5.1.54). Catalysed by allophanate hydrolase: atzF (KG102_02140).
  ATP + Guanidine + HCO3- <=> ADP + Orthophosphate + Carboxyguanidine (R13626, EC 6.3.4.26). Catalysed by urea/guanidine carboxylase: uca.
